Organism: Cryptosporangium phraense. Proteins placed by automatic annotation (unreviewed entries).

Sub-pathway: 1-deoxy-D-xylulose 5-phosphate from D-glyceraldehyde 3-phosphate and pyruvate
Step 1 of 1: 1-deoxy-D-xylulose-5-phosphate synthase (EC 2.2.1.7). Genes: dxs (FL583_30560, A0A545AJ15)
  D-glyceraldehyde 3-phosphate + pyruvate + H(+) = 1-deoxy-D-xylulose 5-phosphate + CO2 [RHEA:12605]

Pathway: 1-deoxy-D-xylulose 5-phosphate biosynthesis (metabolic intermediate biosynthesis) in Cryptosporangium phraense.
